glyoxylate cycle

Organism: Rosa chinensis
Source: RchinensisCyc enzyme list, placed on PMN pathways by enzyme name (computationally predicted pathway/genome database)

Identifier: GLYOXYLATE-BYPASS
Synonyms: glyoxylate bypass; glyoxylate shunt
Pathway class: Generation of Precursor Metabolites and Energy
Part of: superpathway of glyoxylate cycle and fatty acid degradation
Linked pathways: acetyl-CoA -> pyruvate decarboxylation to acetyl CoA; succinate -> Biosynthesis
Evidence in the reference record: experimental

Summary (from the reference record of this pathway):
General Information: The glyoxylate cycle is involved primarily in the conversion of lipids into carbohydrates, which occurs in germinating oil seeds (for an overview, see superpathway of glyoxylate cycle and fatty acid degradation). This pathway is essentially a modified version of the TCA cycle (see TCA cycle II (plants and fungi)) that bypasses those steps in the cycle that lead to a loss of CO2. This pathway uses a two-step bypass (compared to the TCA cycle), which converts D-isocitrate to form succinate and (S)-malate via the formation of glyoxylate. The two enzymes responsible for this bypass are isocitrate lyase (EC 4.1.3.1) and malate synthase (EC 2.3.3.9).

Reaction steps:
1. acetyl-CoA + H2O + oxaloacetate => citrate + coenzyme A + H+ (EC 2.3.3.3, 2.3.3.16, 2.3.3.1; CITSYN-RXN)
   enzyme: citrate synthase, encoded by RcHm_v2.0_Chr1g0313271, RcHm_v2.0_Chr2g0133621, RcHm_v2.0_Chr2g0137361, RcHm_v2.0_Chr7g0233461, RcHm_v2.0_Chr2g0143111, RcHm_v2.0_Chr2g0150811, RcHm_v2.0_Chr4g0410741
   follows step 6
2. citrate <=> cis-aconitate + H2O (EC 4.2.1.3; ACONITATEDEHYDR-RXN)
   enzyme: aconitase, encoded by RcHm_v2.0_Chr5g0040111, RcHm_v2.0_Chr2g0098381, RcHm_v2.0_Chr2g0159291
3. cis-aconitate + H2O <=> D-threo-isocitrate (EC 4.2.1.3; ACONITATEHYDR-RXN)
   enzyme: aconitase, encoded by RcHm_v2.0_Chr5g0040111, RcHm_v2.0_Chr2g0098381, RcHm_v2.0_Chr2g0159291
4. D-threo-isocitrate => glyoxylate + succinate (EC 4.1.3.1; ISOCIT-CLEAV-RXN)
   enzyme: isocitrate lyase, encoded by RcHm_v2.0_Chr2g0159821
5. acetyl-CoA + H2O + glyoxylate => H+ + (S)-malate + coenzyme A (EC 2.3.3.9; MALSYN-RXN)
   enzyme: malate synthase A, encoded by RcHm_v2.0_Chr7g0190721
6. (S)-malate + NAD+ <=> oxaloacetate + NADH + H+ (EC 1.1.1.37; MALATE-DEH-RXN)
   enzyme: malate dehydrogenase, encoded by RcHm_v2.0_Chr3g0450811, RcHm_v2.0_Chr5g0023331, RcHm_v2.0_Chr5g0031491, RcHm_v2.0_Chr2g0091741, RcHm_v2.0_Chr6g0246321, RcHm_v2.0_Chr2g0140441, RcHm_v2.0_Chr6g0306591, RcHm_v2.0_Chr4g0393011, RcHm_v2.0_Chr1g0334961, RcHm_v2.0_Chr2g0109561, RcHm_v2.0_Chr7g0181501

Genes (23): RcHm_v2.0_Chr1g0313271, RcHm_v2.0_Chr2g0133621, RcHm_v2.0_Chr2g0137361, RcHm_v2.0_Chr7g0233461, RcHm_v2.0_Chr2g0143111, RcHm_v2.0_Chr2g0150811, RcHm_v2.0_Chr4g0410741, RcHm_v2.0_Chr5g0040111, RcHm_v2.0_Chr2g0098381, RcHm_v2.0_Chr2g0159291, RcHm_v2.0_Chr2g0159821, RcHm_v2.0_Chr7g0190721, RcHm_v2.0_Chr3g0450811, RcHm_v2.0_Chr5g0023331, RcHm_v2.0_Chr5g0031491, RcHm_v2.0_Chr2g0091741, RcHm_v2.0_Chr6g0246321, RcHm_v2.0_Chr2g0140441, RcHm_v2.0_Chr6g0306591, RcHm_v2.0_Chr4g0393011, RcHm_v2.0_Chr1g0334961, RcHm_v2.0_Chr2g0109561, RcHm_v2.0_Chr7g0181501
